Organism: Aspergillus candidus. Proteins placed by automatic annotation (unreviewed entries).

Sub-pathway: D-glucuronate from myo-inositol
Step 1 of 1: inositol oxygenase (EC 1.13.99.1). Genes: BDW47DRAFT_133893 (A0A2I2F314)
  myo-inositol + O2 = D-glucuronate + H2O + H(+) [RHEA:23696]

Pathway: myo-inositol degradation into D-glucuronate (polyol metabolism) in Aspergillus candidus.
